7,8-dihydroneopterin triphosphate biosynthesis in Aspergillus hiratsukae

Class: Cofactor biosynthesis. Proteins placed by automatic annotation (unreviewed entries).

Other members. Genes: CNMCM5793_004482 (A0A8H6PU89)
